Organism: Dellaglioa algida DSM 15638. Proteins placed by automatic annotation (unreviewed entries).

Sub-pathway: 4-methyl-5-(2-phosphoethyl)-thiazole from 5-(2-hydroxyethyl)-4-methylthiazole
Step 1 of 1: hydroxyethylthiazole kinase (EC 2.7.1.50). Genes: thiM (FC66_GL001214, A0A0R1HHH3)
  5-(2-hydroxyethyl)-4-methylthiazole + ATP = 4-methyl-5-(2-phosphooxyethyl)-thiazole + ADP + H(+) [RHEA:24212]

Sub-pathway: thiamine phosphate from 4-amino-2-methyl-5-diphosphomethylpyrimidine and 4-methyl-5-(2-phosphoethyl)-thiazole
Step 1 of 1: thiamine phosphate synthase (EC 2.5.1.3). Genes: thiE (FC66_GL001212, A0A0R1HJQ9)
  2-[(2R,5Z)-2-carboxy-4-methylthiazol-5(2H)-ylidene]ethyl phosphate + 4-amino-2-methyl-5-(diphosphooxymethyl)pyrimidine + 2 H(+) = thiamine phosphate + CO2 + diphosphate [RHEA:47844]
  2-(2-carboxy-4-methylthiazol-5-yl)ethyl phosphate + 4-amino-2-methyl-5-(diphosphooxymethyl)pyrimidine + 2 H(+) = thiamine phosphate + CO2 + diphosphate [RHEA:47848]
  4-methyl-5-(2-phosphooxyethyl)-thiazole + 4-amino-2-methyl-5-(diphosphooxymethyl)pyrimidine + H(+) = thiamine phosphate + diphosphate [RHEA:22328]

Not placed at a step:
Member: tRNA uracil 4-sulfurtransferase (EC 2.8.1.4). Genes: thiI (FC66_GL000778, A0A0R1HP64)
  [ThiI sulfur-carrier protein]-S-sulfanyl-L-cysteine + a uridine in tRNA + 2 reduced [2Fe-2S]-[ferredoxin] + ATP + H(+) = [ThiI sulfur-carrier protein]-L-cysteine + a 4-thiouridine in tRNA + 2 oxidized [2Fe-2S]-[ferredoxin] + AMP + diphosphate [RHEA:24176]
  [ThiS sulfur-carrier protein]-C-terminal Gly-Gly-AMP + S-sulfanyl-L-cysteinyl-[cysteine desulfurase] + AH2 = [ThiS sulfur-carrier protein]-C-terminal-Gly-aminoethanethioate + L-cysteinyl-[cysteine desulfurase] + A + AMP + 2 H(+) [RHEA:43340]
Member: aminopyrimidine aminohydrolase (EC 3.5.99.2). Genes: FC66_GL000060 (A0A0R1HIM7)
  4-amino-5-aminomethyl-2-methylpyrimidine + H2O = 4-amino-5-hydroxymethyl-2-methylpyrimidine + NH4(+) [RHEA:31799]
  thiamine + H2O = 5-(2-hydroxyethyl)-4-methylthiazole + 4-amino-5-hydroxymethyl-2-methylpyrimidine + H(+) [RHEA:17509]

Pathway: thiamine diphosphate biosynthesis (cofactor biosynthesis) in Dellaglioa algida DSM 15638.
